Organism: Helianthus annuus
Source: MapMan bin assignment (PLAZA 5.0)

Genes assigned to this bin (2):
- HanXRQChr10g0283361
- HanXRQChr13g0396441

MapMan bin: RNA biosynthesis > RNA polymerase II-dependent transcription > transcription initiation > basal transcription factor (TFIIb)
Identifier: 15.3.3.2
Parent bin: RNA biosynthesis > RNA polymerase II-dependent transcription > transcription initiation
